Malonyl-CoA biosynthesis in Chitiniphilus eburneus

Class: Lipid metabolism. Proteins placed by automatic annotation (unreviewed entries).

Sub-pathway: malonyl-CoA from acetyl-CoA
Step 1 of 1: biotin carboxylase (EC 6.3.4.14). Genes: accC (FAZ21_00670, A0A4U0QBS0)
  N(6)-biotinyl-L-lysyl-[protein] + hydrogencarbonate + ATP = N(6)-carboxybiotinyl-L-lysyl-[protein] + ADP + phosphate + H(+) [RHEA:13501]
Step 1 of 1: acetyl-CoA carboxytransferase (EC 2.1.3.15). Genes: accA (FAZ21_14825, A0A4U0PNJ6), accD (FAZ21_08590, A0A4U0PZF8)
  N(6)-carboxybiotinyl-L-lysyl-[protein] + acetyl-CoA = N(6)-biotinyl-L-lysyl-[protein] + malonyl-CoA [RHEA:54728]
